Organism: Mesembrinibis cayennensis. Proteins placed by automatic annotation (unreviewed entries).

Member: tRNA(Phe) 7-[(3-amino-3-carboxypropyl)-4-demethylwyosine(37)-N(4)]-methyltransferase (EC 2.1.1.282). Genes: Tyw3 (MESCAY_R10937, A0A7L0Q1U0)
  4-demethyl-7-[(3S)-3-amino-3-carboxypropyl]wyosine(37) in tRNA(Phe) + S-adenosyl-L-methionine = 7-[(3S)-3-amino-3-carboxypropyl]wyosine(37) in tRNA(Phe) + S-adenosyl-L-homocysteine + H(+) [RHEA:36635]

Pathway: wybutosine-tRNA(Phe) biosynthesis (trna modification) in Mesembrinibis cayennensis.
